Glycosylphosphatidylinositol-anchor biosynthesis in Phytophthora sojae strain P6497

Class: Glycolipid biosynthesis. Proteins placed by automatic annotation (unreviewed entries).

Other members. Genes: PHYSODRAFT_552094 (G4YG30), PHYSODRAFT_470590 (G4YPJ8), PHYSODRAFT_325650 (G4YXQ2), PHYSODRAFT_557448 (G4Z246), PHYSODRAFT_314121 (G4Z7W1), PHYSODRAFT_314719 (G4ZCL7), PHYSODRAFT_498987 (G4ZDA1), PHYSODRAFT_502438 (G4ZDC6), PHYSODRAFT_441237 (G4ZEW3), PHYSODRAFT_509192 (G4ZKX6), PHYSODRAFT_510442 (G4ZR48), PHYSODRAFT_510798 (G4ZR49), PHYSODRAFT_512683 (G4ZSU2), PHYSODRAFT_250556 (G4ZWA0), PHYSODRAFT_528725 (G5AA09)
